Organism: Mesorhizobium sangaii. Proteins placed by automatic annotation (unreviewed entries).

Sub-pathway: glycolate from 2-phosphoglycolate
Step 1 of 1: phosphoglycolate phosphatase (EC 3.1.3.18). Genes: HNQ71_003905 (A0A841PC46)
  2-phosphoglycolate + H2O = glycolate + phosphate [RHEA:14369]

Pathway: glycolate biosynthesis (organic acid metabolism) in Mesorhizobium sangaii.
